Urate degradation in Paraburkholderia caballeronis

Class: Purine metabolism. Proteins placed by automatic annotation (unreviewed entries).

Sub-pathway: (S)-allantoin from urate
Step 3 of 3: 2-oxo-4-hydroxy-4-carboxy-5-ureidoimidazoline decarboxylase (EC 4.1.1.97). Genes: SAMN05192542_10330 (A0A1H7IWS7)
  5-hydroxy-2-oxo-4-ureido-2,5-dihydro-1H-imidazole-5-carboxylate + H(+) = (S)-allantoin + CO2 [RHEA:26301]
